Protein translocation > endoplasmic reticulum > co-translational insertion system > accessory component Sec63
Digitaria exilis, MapMan bin assignment (PLAZA 5.0)

Identifier: 23.3.1.5
Parent bin: Protein translocation > endoplasmic reticulum > co-translational insertion system

Genes assigned to this bin (2):
- Dexi7A01G0002480
- Dexi7B01G0003500
